Organism: Ananas comosus
Source: MapMan bin assignment (PLAZA 5.0)

Assembly and nuclear import (5):
Aco001757, Aco002550, Aco007920, Aco023525, LOC109729038

Phosphorylation/dephosphorylation (8):
- Aco016344
- LOC109711432 (cyclin-T1-4-like)
- LOC109706833 (cyclin-dependent kinase C-2)
- Aco025501
- Aco000476
- LOC109719220 (CTD small phosphatase-like protein 2-B)
- Aco006216
- LOC109720449 (CTD small phosphatase-like protein 2)

Initiation (26):
LOC109718305, LOC109703632, LOC109727394, LOC109724052, Aco000609, Aco006519, Aco021777, Aco006781, Aco016839, Aco011309, LOC109712655, LOC109715758, Aco027486, Aco015318, Aco029087, LOC109727538, LOC109711033, LOC109718971, Aco020456, LOC109717767, Aco029091, Aco011624, Aco021778, Aco008505, Aco016428,
Aco008162

Co-activation (80):
Aco001045 Aco001574 Aco001659 Aco002731 Aco003563 Aco003582 Aco003934 Aco004823 Aco004909 Aco005181 Aco005472 Aco006641 Aco006914 Aco007227 Aco007322 Aco007384 Aco007426 Aco007644 Aco008203 Aco008292 Aco009485 Aco010343 Aco012007 Aco012227 Aco014633
Aco014820 Aco015430 Aco015693 Aco017019 Aco017207 Aco017901 Aco018007 Aco018176 Aco018754 Aco020153 Aco020825 Aco021112 Aco021200 Aco021982 Aco022402 Aco022701 Aco022756 Aco023358 Aco023424 Aco023693 Aco023824 Aco024333 Aco025371 Aco025726 Aco025802
Aco026309 Aco026575 Aco031310 LOC109703676 LOC109706500 LOC109707524 LOC109709279 LOC109709458 LOC109709627 LOC109710936 LOC109711093 LOC109711468 LOC109712444 LOC109713593 LOC109714191 LOC109716022 LOC109719293 LOC109720042 LOC109720586 LOC109720668 LOC109721259 LOC109722295 LOC109722325 LOC109723090 LOC109723843
LOC109724193 LOC109724328 LOC109726666 LOC109727768 LOC109728793

Elongation (20):
Aco000615, Aco000869, Aco001444, Aco001518, Aco002639, Aco005196, Aco007125, Aco011283, Aco013232, Aco014227, Aco015247, Aco017581, Aco019307, LOC109711252, LOC109716952, LOC109719164, LOC109719183, LOC109719835, LOC109724293, LOC109724567

Termination (11):
- LOC109710945 (uncharacterized protein At2g34160-like)
- LOC109727326 (SAP-like protein BP-73)
- LOC109711217 (uncharacterized protein At2g34160-like)
- Aco004204
- Aco014632
- LOC109712289 (uncharacterized LOC109712289)
- LOC109716304 (uncharacterized protein At2g34160-like)
- Aco004557
- LOC109717934 (uncharacterized protein At2g34160-like)
- Aco012225
- Aco010593

Upstream pausing (1):
- LOC109710968 (uncharacterized LOC109710968)

MapMan bin: RNA biosynthesis > RNA polymerase II-dependent transcription
Identifier: 15.3
Parent bin: RNA biosynthesis
Child terms with annotated genes: RNA biosynthesis > RNA polymerase II-dependent transcription > RNA polymerase-II assembly and nuclear import (5); RNA biosynthesis > RNA polymerase II-dependent transcription > RNA polymerase-II phosphorylation/dephosphorylation (8); RNA biosynthesis > RNA polymerase II-dependent transcription > transcription initiation (26); RNA biosynthesis > RNA polymerase II-dependent transcription > transcription co-activation (80); RNA biosynthesis > RNA polymerase II-dependent transcription > transcription elongation (20); RNA biosynthesis > RNA polymerase II-dependent transcription > transcription termination (11); RNA biosynthesis > RNA polymerase II-dependent transcription > upstream transcription pausing (1)
